# Dioxin degradation - Paraburkholderia acidiphila
KEGG pathway pacp00621
Organism: Paraburkholderia acidiphila (Prokaryotes > Bacteria > Betaproteobacteria > Paraburkholderia)
Genes are placed on KEGG's reference pathway by orthology. The organism may not use every step.
Class: Metabolism > Xenobiotics biodegradation and metabolism

Reactions
2-Hydroxy-2,4-pentadienoate => 4-Hydroxy-2-oxopentanoate. 2-Hydroxy-2,4-pentadienoate + H2O <=> 4-Hydroxy-2-oxopentanoate (R02601, EC 4.2.1.80). Catalysed by 2-keto-4-pentenoate hydratase: mhpD (FAZ97_22990).
4-Hydroxy-2-oxopentanoate => Pyruvate + Acetaldehyde. Acetaldehyde + Pyruvate <=> 4-Hydroxy-2-oxopentanoate (R00750, EC 4.1.3.39). Catalysed by 4-hydroxy 2-oxovalerate aldolase: dmpG (FAZ97_22980).
Acetaldehyde => Acetyl-CoA. Acetaldehyde + CoA + NAD+ <=> Acetyl-CoA + NADH + H+ (R00228, EC 1.2.1.10). Catalysed by acetaldehyde dehydrogenase: FAZ97_22985.
2-Hydroxymuconate <=> gamma-Oxalocrotonate (R03966, EC 5.3.2.6). Catalysed by 4-oxalocrotonate tautomerase: FAZ97_16105, FAZ97_35095.

Other genes on the map
FAZ97_06820: hydratase
